Meiosis - yeast in Henningerozyma blattae
Subsystem of ecModel_batch_curated (Yeast-Species-GEMs, ec_Tetrapisispora_blattae_GEM), a genome-scale metabolic model of Henningerozyma blattae. It holds 5 reactions and 20 genes.

1. adenylate cyclase, EC 4.6.1.1
   ATP → 3',5'-cyclic AMP + diphosphate  (cytoplasm)
   Genes: I2H1B4_TETBL or I2H208_TETBL

2. D-fructose transport
   D-fructose [extracellular] + H+ [extracellular] → D-fructose [cytoplasm] + H+ [cytoplasm]
   Genes: I2H3X0_TETBL or Tetrapisispora_blattae@Seq_1400 or I2GVJ8_TETBL or I2GVL6_TETBL or I2GVI7_TETBL or I2GXS5_TETBL or I2H9F9_TETBL or I2H4E8_TETBL or I2GVJ0_TETBL or I2H9F9_TETBL or I2GVI9_TETBL or I2GUX2_TETBL or I2H3W9_TETBL or I2H3X0_TETBL or I2GVJ1_TETBL or I2H9F9_TETBL or I2H5Q0_TETBL or I2GVJ5_TETBL

3. D-galactose transport
   D-galactose [extracellular] + H+ [extracellular] → D-galactose [cytoplasm] + H+ [cytoplasm]
   Genes: I2H3X0_TETBL or Tetrapisispora_blattae@Seq_1400 or I2H7G5_TETBL or I2GVJ8_TETBL or I2GVL6_TETBL or I2GVI7_TETBL or I2GXS5_TETBL or I2H9F9_TETBL or I2H4E8_TETBL or I2GVJ0_TETBL or I2H9F9_TETBL or I2GVI9_TETBL or I2GUX2_TETBL or I2GWQ8_TETBL or I2H3W9_TETBL or I2H3X0_TETBL or I2GVJ1_TETBL or I2H9F9_TETBL or I2H5Q0_TETBL or I2GVJ5_TETBL

4. D-mannose transport
   D-mannose [extracellular] + H+ [extracellular] → D-mannose [cytoplasm] + H+ [cytoplasm]
   Genes: I2H3X0_TETBL or Tetrapisispora_blattae@Seq_1400 or I2GVJ8_TETBL or I2GVL6_TETBL or I2GVI7_TETBL or I2GXS5_TETBL or I2H9F9_TETBL or I2H4E8_TETBL or I2GVJ0_TETBL or I2H9F9_TETBL or I2GVI9_TETBL or I2GUX2_TETBL or I2H3W9_TETBL or I2H3X0_TETBL or I2GVJ1_TETBL or I2H9F9_TETBL or I2H5Q0_TETBL or I2GVJ5_TETBL

5. glucose transport
   D-glucose [extracellular] → D-glucose [cytoplasm]
   Genes: I2H3X0_TETBL or Tetrapisispora_blattae@Seq_1400 or I2GVJ8_TETBL or I2GVL6_TETBL or I2GVI7_TETBL or I2GXS5_TETBL or I2H9F9_TETBL or I2GWT5_TETBL or I2H4E8_TETBL or I2GVJ0_TETBL or I2H9F9_TETBL or I2GVI9_TETBL or I2GUX2_TETBL or I2H3W9_TETBL or I2H3X0_TETBL or I2GVJ1_TETBL or I2H9F9_TETBL or I2H5Q0_TETBL or I2GVJ5_TETBL

Genes: I2H1B4_TETBL, I2H208_TETBL, I2H3X0_TETBL, Tetrapisispora_blattae@Seq_1400, I2GVJ8_TETBL, I2GVL6_TETBL, I2GVI7_TETBL, I2GXS5_TETBL, I2H9F9_TETBL, I2H4E8_TETBL, I2GVJ0_TETBL, I2GVI9_TETBL, I2GUX2_TETBL, I2H3W9_TETBL, I2GVJ1_TETBL, I2H5Q0_TETBL, I2GVJ5_TETBL, I2H7G5_TETBL, I2GWQ8_TETBL, I2GWT5_TETBL